Sphingolipid metabolism - Roseburia intestinalis XB6B4
KEGG pathway rix00600
Organism: Roseburia intestinalis XB6B4 (Prokaryotes > Bacteria > Clostridia > Roseburia)
The steps and any description are KEGG's general ones. This genome's genes are matched to them by orthology.
Class: Metabolism > Lipid metabolism

Reactions
* Digalactosylceramide => Galactosylceramide. Digalactosylceramide + H2O <=> Galactosylceramide + D-Galactose (R04019, EC 3.2.1.22). Catalysed by alpha-galactosidase: RO1_10650, RO1_18030, RO1_31280.
* Lactosylceramide => Glucosylceramide. Lactosylceramide + H2O <=> Glucosylceramide + D-Galactose (R03355, EC 3.2.1.23). Catalysed by beta-galactosidase: RO1_08710, RO1_10620, RO1_22020, RO1_26480, RO1_28130, RO1_28140.
* Gangliotriaosylceramide-II3 sulfate => Lactosylceramide sulfate. Gangliotriaosylceramide-II3 sulfate + H2O <=> Lactosylceramide sulfate + N-Acetyl-D-galactosamine (R12963, EC 3.2.1.52). Catalysed by hexosaminidase: RO1_41420.
* Globoside => alpha-D-Galactosyl-(1->4)-beta-D-galactosyl-(1->4)-beta-D-glucosyl-(1<->1)-ceramide. alpha-D-Galactosyl-(1->4)-beta-D-galactosyl-(1->4)-beta-D-glucosyl-(1<->1)-ceramide + N-Acetyl-D-galactosamine <=> Globoside + H2O (R04184, EC 3.2.1.52). Catalysed by hexosaminidase: RO1_41420.
* alpha-D-Galactosyl-(1->4)-beta-D-galactosyl-(1->4)-beta-D-glucosyl-(1<->1)-ceramide => Lactosylceramide. alpha-D-Galactosyl-(1->4)-beta-D-galactosyl-(1->4)-beta-D-glucosyl-(1<->1)-ceramide + H2O <=> D-Galactose + Lactosylceramide (R03618, EC 3.2.1.22). Catalysed by alpha-galactosidase: RO1_10650, RO1_18030, RO1_31280.
* N-Acetyl-D-galactosaminyl-(N-acetylneuraminyl)-D-galactosyl-D-glucosylceramide => GM3. N-Acetyl-D-galactosaminyl-(N-acetylneuraminyl)-D-galactosyl-D-glucosylceramide + H2O <=> GM3 + N-Acetyl-D-galactosamine (R04586, EC 3.2.1.52). Catalysed by hexosaminidase: RO1_41420.
* GA2 => Lactosylceramide. GA2 + H2O <=> Lactosylceramide + N-Acetyl-D-galactosamine (R03492, EC 3.2.1.52). Catalysed by hexosaminidase: RO1_41420.
